A KEGG organism pathway
Organism: Erwinia pyrifoliae DSM 12163 (Prokaryotes > Bacteria > Enterobacteria > Erwinia)
The steps and any description are KEGG's general ones. This genome's genes are matched to them by orthology.

Reaction sequence 1:
(1) D-Glyceraldehyde 3-phosphate + Pyruvate <=> 1-Deoxy-D-xylulose 5-phosphate. Pyruvate + D-Glyceraldehyde 3-phosphate <=> 1-Deoxy-D-xylulose 5-phosphate + CO2 (R05636, EC 2.2.1.7). Catalysed by 1-deoxy-D-xylulose-5-phosphate synthase: dxs (EPYR_02867).
(2) 1-Deoxy-D-xylulose 5-phosphate => 2-C-Methyl-D-erythritol 4-phosphate. 2-C-Methyl-D-erythritol 4-phosphate + NADP+ <=> 1-Deoxy-D-xylulose 5-phosphate + NADPH + H+ (R05688, EC 1.1.1.267). Catalysed by 1-deoxy-D-xylulose-5-phosphate reductoisomerase: ispC (EPYR_00922).
(3) 2-C-Methyl-D-erythritol 4-phosphate => 4-(Cytidine 5'-diphospho)-2-C-methyl-D-erythritol. 2-C-Methyl-D-erythritol 4-phosphate + CTP <=> 4-(Cytidine 5'-diphospho)-2-C-methyl-D-erythritol + Diphosphate (R05633, EC 2.7.7.60). Catalysed by 2-C-methyl-D-erythritol 4-phosphate cytidylyltransferase: ispD (EPYR_03056).
(4) 4-(Cytidine 5'-diphospho)-2-C-methyl-D-erythritol => 2-Phospho-4-(cytidine 5'-diphospho)-2-C-methyl-D-erythritol. 4-(Cytidine 5'-diphospho)-2-C-methyl-D-erythritol + ATP <=> 2-Phospho-4-(cytidine 5'-diphospho)-2-C-methyl-D-erythritol + ADP (R05634, EC 2.7.1.148). Catalysed by 4-diphosphocytidyl-2-C-methyl-D-erythritol kinase: ispE (EPYR_02130).
(5) 2-Phospho-4-(cytidine 5'-diphospho)-2-C-methyl-D-erythritol => 2-C-Methyl-D-erythritol 2,4-cyclodiphosphate. 2-Phospho-4-(cytidine 5'-diphospho)-2-C-methyl-D-erythritol <=> 2-C-Methyl-D-erythritol 2,4-cyclodiphosphate + CMP (R05637, EC 4.6.1.12). Catalysed by 2-C-methyl-D-erythritol 2,4-cyclodiphosphate synthase: ispF (EPYR_03055).
(6) 2-C-Methyl-D-erythritol 2,4-cyclodiphosphate => 1-Hydroxy-2-methyl-2-butenyl 4-diphosphate. 2-C-Methyl-D-erythritol 2,4-cyclodiphosphate + 2 Reduced ferredoxin <=> 1-Hydroxy-2-methyl-2-butenyl 4-diphosphate + H2O + 2 Oxidized ferredoxin (R08689, EC 1.17.7.1). Catalysed by (E)-4-hydroxy-3-methylbut-2-enyl-diphosphate synthase: ispG (EPYR_01108). Alternatively: 1-Hydroxy-2-methyl-2-butenyl 4-diphosphate + H2O + Oxidized flavodoxin <=> 2-C-Methyl-D-erythritol 2,4-cyclodiphosphate + Reduced flavodoxin (R10859, EC 1.17.7.3). Catalysed by (E)-4-hydroxy-3-methylbut-2-enyl-diphosphate synthase: ispG.
(7) 1-Hydroxy-2-methyl-2-butenyl 4-diphosphate => Isopentenyl diphosphate. 1-Hydroxy-2-methyl-2-butenyl 4-diphosphate + 2 Reduced ferredoxin + 2 H+ <=> Isopentenyl diphosphate + 2 Oxidized ferredoxin + H2O (R05884, EC 1.17.7.4). Catalysed by 4-hydroxy-3-methylbut-2-en-1-yl diphosphate reductase: ispH (EPYR_00744).
(8) Isopentenyl diphosphate <=> Dimethylallyl diphosphate (R01123, EC 5.3.3.2). Catalysed by isopentenyl-diphosphate Delta-isomerase: mvaD (EPYR_02563).

Reaction sequence 2 (genes listed for only part of it):
(1) Dimethylallyl diphosphate + Isopentenyl diphosphate => Geranyl diphosphate. Dimethylallyl diphosphate + Isopentenyl diphosphate <=> Diphosphate + Geranyl diphosphate (R01658, EC 2.5.1.1). Catalysed by farnesyl diphosphate synthase: ispA (EPYR_02866).
(2) Geranyl diphosphate + Isopentenyl diphosphate => trans,trans-Farnesyl diphosphate. Geranyl diphosphate + Isopentenyl diphosphate <=> Diphosphate + trans,trans-Farnesyl diphosphate (R02003, EC 2.5.1.10). Catalysed by farnesyl diphosphate synthase: ispA.
(3) trans,trans-Farnesyl diphosphate + Isopentenyl diphosphate => Geranylgeranyl diphosphate. Reaction R02061. No gene is listed for this step.

Further reactions:
* Acetyl-CoA <=> Acetoacetyl-CoA. 2 Acetyl-CoA <=> CoA + Acetoacetyl-CoA (R00238, EC 2.3.1.9). Catalysed by acetyl-CoA C-acetyltransferase: vraB (EPYR_00844).
* trans-Anhydromevalonate 5-phosphate => Isopentenyl phosphate. trans-Anhydromevalonate 5-phosphate <=> Isopentenyl phosphate + CO2 (R12895, EC 4.1.1.126). Catalysed by flavin prenyltransferase: ubiX (EPYR_01312).
* 1-Hydroxy-2-methyl-2-butenyl 4-diphosphate => Dimethylallyl diphosphate. Dimethylallyl diphosphate + 2 Oxidized ferredoxin + H2O <=> 1-Hydroxy-2-methyl-2-butenyl 4-diphosphate + 2 Reduced ferredoxin + 2 H+ (R08210, EC 1.17.7.4). Catalysed by 4-hydroxy-3-methylbut-2-en-1-yl diphosphate reductase: ispH.
* trans,trans-Farnesyl diphosphate => di-trans,poly-cis-Undecaprenyl diphosphate. trans,trans-Farnesyl diphosphate + 8 Isopentenyl diphosphate <=> di-trans,poly-cis-Undecaprenyl diphosphate + 8 Diphosphate (R06447, EC 2.5.1.31). Catalysed by undecaprenyl diphosphate synthase: uppS (EPYR_00923).
* trans,trans-Farnesyl diphosphate => all-trans-Octaprenyl diphosphate. trans,trans-Farnesyl diphosphate + 5 Isopentenyl diphosphate <=> all-trans-Octaprenyl diphosphate + 5 Diphosphate (R09248, EC 2.5.1.90). Catalysed by octaprenyl-diphosphate synthase: ispB (EPYR_00357).

Compounds on the reference map, across all species:
Pyruvate; Acetyl-CoA; D-Glyceraldehyde 3-phosphate; Isopentenyl diphosphate; Dimethylallyl diphosphate; Acetoacetyl-CoA; Geranyl diphosphate; Geranylgeranyl diphosphate; (S)-3-Hydroxy-3-methylglutaryl-CoA; (R)-Mevalonate; trans,trans-Farnesyl diphosphate; Dolichyl diphosphate; (R)-5-Phosphomevalonate; (2E,6E)-Farnesol; (R)-5-Diphosphomevalonate; all-trans-Hexaprenyl diphosphate; cis-1,4-Polyisoprene; 2-trans,6-trans-Farnesal; all-trans-Nonaprenyl diphosphate; all-trans-Octaprenyl diphosphate; all-trans-Heptaprenyl diphosphate; Protein C-terminal S-farnesyl-L-cysteine; di-trans,poly-cis-Undecaprenyl diphosphate; Protein C-terminal S-farnesyl-L-cysteine methyl ester; Phytyl diphosphate; ditrans,polycis-Polyprenyl diphosphate; 2-C-Methyl-D-erythritol 4-phosphate; 4-(Cytidine 5'-diphospho)-2-C-methyl-D-erythritol; 2-Phospho-4-(cytidine 5'-diphospho)-2-C-methyl-D-erythritol; 1-Deoxy-D-xylulose 5-phosphate; 2-C-Methyl-D-erythritol 2,4-cyclodiphosphate; 1-Hydroxy-2-methyl-2-butenyl 4-diphosphate; Isoprene; 2-cis,6-trans-Farnesyl diphosphate; all-trans-Decaprenyl diphosphate; trans,octacis-Decaprenyl diphosphate; Farnesylcysteine; 2-cis,6-cis-Farnesyl diphosphate; tritrans,heptacis-Undecaprenyl diphosphate; trans,polycis-Polyprenyl diphosphate; S-Farnesyl protein; trans,trans-Farnesyl phosphate; Isopentenyl phosphate; (R)-Mevalonate 3-phosphate; (R)-Mevalonate 3,5-bisphosphate

This pathway is Terpenoid backbone biosynthesis - Erwinia pyrifoliae DSM 12163.
KEGG pathway epr00900
Class: Metabolism > Metabolism of terpenoids and polyketides

Terpenoids, also known as isoprenoids, are a large class of natural products consisting of isoprene (C5) units. There are two biosynthetic pathways, the mevalonate pathway and the non-mevalonate pathway or the MEP/DOXP pathway, for the terpenoid building blocks: isopentenyl diphosphate (IPP) and dimethylallyl diphosphate (DMAPP). The action of prenyltransferases then generates higher-order building blocks: geranyl diphosphate (GPP), farsenyl diphosphate (FPP), and geranylgeranyl diphosphate (GGPP), which are the precursors of monoterpenoids (C10), sesquiterpenoids (C15), and diterpenoids (C20), respectively. Condensation of these building blocks gives rise to the precursors of sterols (C30) and carotenoids (C40). The MEP/DOXP pathway is absent in higher animals and fungi, but in green plants the MEP/DOXP and mevalonate pathways co-exist in separate cellular compartments. The MEP/DOXP pathway, operating in the plastids, is responsible for the formation of essential oil monoterpenes and linalyl acetate, some sesquiterpenes, diterpenes, and carotenoids and phytol. The mevalonate pathway, operating in the cytosol, gives rise to triterpenes, sterols, and most sesquiterpenes.

Modules complete in this genome:
* C10-C20 isoprenoid biosynthesis, bacteria (M00364)
* C5 isoprenoid biosynthesis, non-mevalonate pathway (M00096)
